Organism: Eucalyptus grandis
Source: MapMan bin assignment (MapMan 3, Phytozome 201)

Genes assigned to this bin (1):
- tyrosine

MapMan bin: amino acid metabolism > synthesis > aromatic aa > tyrosine
Identifier: 13.1.6.4.1001
Parent bin: amino acid metabolism > synthesis > aromatic aa > tyrosine
